# Carbohydrate metabolism > gluconeogenesis

Organism: Aegilops tauschii
Source: MapMan bin assignment (PLAZA 5.0)

Carbohydrate metabolism > gluconeogenesis > phosphoenolpyruvate carboxykinase (1):
- AET4Gv20558700

Carbohydrate metabolism > gluconeogenesis > pyruvate orthophosphate dikinase activity (2):
AET1Gv20615300, AET2Gv20466900

Carbohydrate metabolism > gluconeogenesis > cytosolic fructose-1,6-bisphosphatase (3):
AET1Gv20658700, AET1Gv20660700, AET3Gv20842900

Identifier: 3.10
Parent bin: Carbohydrate metabolism
Child terms with annotated genes: Carbohydrate metabolism > gluconeogenesis > phosphoenolpyruvate carboxykinase (1); Carbohydrate metabolism > gluconeogenesis > pyruvate orthophosphate dikinase activity (2); Carbohydrate metabolism > gluconeogenesis > cytosolic fructose-1,6-bisphosphatase (3)
